MapMan bin: Chromatin organisation > post-translational histone modification > histone lysine methylation > JmjC group histone demethylase activities > histone demethylase (PKDM12)
Species: Petunia axillaris
Database: MapMan bin assignment (PLAZA 5.0)
Identifier: 12.3.3.8.8
Parent bin: Chromatin organisation > post-translational histone modification > histone lysine methylation > JmjC group histone demethylase activities

Genes assigned to this bin (1):
- Peaxi162Scf00559g00213
